A KEGG organism pathway
Organism: Shewanella loihica (Prokaryotes > Bacteria > other Gammaproteobacteria > Shewanella)
Genes are placed on KEGG's reference pathway by orthology. The organism may not use every step.

Reaction sequence 1:
1. L-Arginine => Agmatine. L-Arginine <=> Agmatine + CO2 (R00566, EC 4.1.1.19). Catalysed by arginine decarboxylase: Shew_1619.
2. Agmatine => Putrescine. Agmatine + H2O <=> Putrescine + Urea (R01157, EC 3.5.3.11). Catalysed by agmatinase: Shew_1621.
3. New starting compound: S-Adenosyl-L-methionine => S-Adenosylmethioninamine. S-Adenosyl-L-methionine + H+ <=> S-Adenosylmethioninamine + CO2 (R00178, EC 4.1.1.50). Catalysed by S-adenosylmethionine decarboxylase: Shew_1620.
4. S-Adenosylmethioninamine + Putrescine => Spermidine. S-Adenosylmethioninamine + Putrescine <=> 5'-Methylthioadenosine + Spermidine (R01920, EC 2.5.1.16). Catalysed by spermidine synthase: Shew_0625.

Reaction sequence 2:
1. L-Glutamate => L-Glutamyl 5-phosphate. ATP + L-Glutamate <=> ADP + L-Glutamyl 5-phosphate (R00239, EC 2.7.2.11). Catalysed by glutamate 5-kinase: Shew_2848, Shew_3014.
2. L-Glutamyl 5-phosphate => L-Glutamate 5-semialdehyde. L-Glutamate 5-semialdehyde + Orthophosphate + NADP+ <=> L-Glutamyl 5-phosphate + NADPH + H+ (R03313, EC 1.2.1.41). Catalysed by glutamate-5-semialdehyde dehydrogenase: Shew_3015, Shew_2847.
3. L-Glutamate 5-semialdehyde <=> (S)-1-Pyrroline-5-carboxylate. L-Glutamate 5-semialdehyde <=> (S)-1-Pyrroline-5-carboxylate + H2O (R03314). Non-enzymatic.
4. (S)-1-Pyrroline-5-carboxylate <=> L-Proline. L-Proline + NADP+ <=> (S)-1-Pyrroline-5-carboxylate + NADPH + H+ (R01251, EC 1.5.1.2). Catalysed by pyrroline-5-carboxylate reductase: Shew_1136, Shew_3016.

Reaction sequence 3:
1. L-Proline => (S)-1-Pyrroline-5-carboxylate. L-Proline + Quinone <=> (S)-1-Pyrroline-5-carboxylate + Hydroquinone (R01253, EC 1.5.5.2). Catalysed by RHH-type transcriptional regulator, proline utilization regulon repressor / proline dehydrogenase / delta 1-pyrroline-5-carboxylate dehydrogenase: Shew_0615.
2. (S)-1-Pyrroline-5-carboxylate <=> L-Glutamate 5-semialdehyde. L-Glutamate 5-semialdehyde <=> (S)-1-Pyrroline-5-carboxylate + H2O (R03314). Non-enzymatic.
3. L-Glutamate 5-semialdehyde => L-Glutamate. L-Glutamate 5-semialdehyde + NADP+ + H2O <=> L-Glutamate + NADPH + H+ (R13148, EC 1.2.1.88). Catalysed by RHH-type transcriptional regulator, proline utilization regulon repressor / proline dehydrogenase / delta 1-pyrroline-5-carboxylate dehydrogenase: Shew_0615.

Reaction sequence 4 (genes listed for only part of it):
1. L-Arginine => N2-Succinyl-L-arginine. Succinyl-CoA + L-Arginine <=> CoA + N2-Succinyl-L-arginine (R00832, EC 2.3.1.109). Catalysed by arginine N-succinyltransferase: Shew_0579.
2. N2-Succinyl-L-arginine => N2-Succinyl-L-ornithine. N2-Succinyl-L-arginine + 2 H2O <=> N2-Succinyl-L-ornithine + CO2 + 2 Ammonia (R04189, EC 3.5.3.23). Catalysed by succinylarginine dihydrolase: Shew_2225.
3. N2-Succinyl-L-ornithine => N-Succinyl-L-glutamate 5-semialdehyde. Reaction R04217. No gene is listed for this step.
4. N-Succinyl-L-glutamate 5-semialdehyde => N-Succinyl-L-glutamate. N-Succinyl-L-glutamate 5-semialdehyde + NAD+ + H2O <=> N-Succinyl-L-glutamate + NADH + H+ (R05049, EC 1.2.1.71). Catalysed by succinylglutamic semialdehyde dehydrogenase: Shew_0580.
5. N-Succinyl-L-glutamate => L-Glutamate. N-Succinyl-L-glutamate + H2O <=> L-Glutamate + Succinate (R00411, EC 3.5.1.96). Catalysed by succinylglutamate desuccinylase: Shew_1924.

Reaction sequence 5 (genes listed for only part of it):
1. Putrescine => gamma-L-Glutamylputrescine. Reaction R07414. No gene is listed for this step.
2. gamma-L-Glutamylputrescine => gamma-Glutamyl-gamma-aminobutyraldehyde. gamma-L-Glutamylputrescine + H2O + Oxygen <=> gamma-Glutamyl-gamma-aminobutyraldehyde + Ammonia + Hydrogen peroxide (R07415, EC 1.4.3.-). Catalysed by gamma-glutamylputrescine oxidase: Shew_0977, Shew_0969, Shew_1537.
3. gamma-Glutamyl-gamma-aminobutyraldehyde => 4-(L-gamma-Glutamylamino)butanoate. gamma-Glutamyl-gamma-aminobutyraldehyde + NAD+ + H2O <=> 4-(L-gamma-Glutamylamino)butanoate + NADH + H+ (R07417, EC 1.2.1.99). Catalysed by 4-(gamma-glutamylamino)butanal dehydrogenase: Shew_0967. Alternatively: gamma-Glutamyl-gamma-aminobutyraldehyde + NADP+ + H2O <=> 4-(L-gamma-Glutamylamino)butanoate + NADPH + H+ (R07418, EC 1.2.1.99). Catalysed by 4-(gamma-glutamylamino)butanal dehydrogenase: Shew_0967.
4. 4-(L-gamma-Glutamylamino)butanoate => 4-Aminobutanoate. Reaction R07419. No gene is listed for this step.

Further reactions:
(S)-1-Pyrroline-5-carboxylate <=> L-Proline. L-Proline + NAD+ <=> (S)-1-Pyrroline-5-carboxylate + NADH + H+ (R01248, EC 1.5.1.2). Catalysed by pyrroline-5-carboxylate reductase: Shew_1136, Shew_3016.
L-Ornithine => Putrescine. L-Ornithine <=> Putrescine + CO2 (R00670, EC 4.1.1.17). Catalysed by ornithine decarboxylase: Shew_3392.
L-Glutamate 5-semialdehyde => L-Glutamate. L-Glutamate 5-semialdehyde + NAD+ + H2O <=> L-Glutamate + NADH + H+ (R00245, EC 1.2.1.88). Catalysed by RHH-type transcriptional regulator, proline utilization regulon repressor / proline dehydrogenase / delta 1-pyrroline-5-carboxylate dehydrogenase: Shew_0615.
(S)-1-Pyrroline-5-carboxylate => L-Glutamate. (S)-1-Pyrroline-5-carboxylate + NAD+ + 2 H2O <=> L-Glutamate + NADH + H+ (R00707, EC 1.2.1.88). Catalysed by RHH-type transcriptional regulator, proline utilization regulon repressor / proline dehydrogenase / delta 1-pyrroline-5-carboxylate dehydrogenase: Shew_0615.
L-1-Pyrroline-3-hydroxy-5-carboxylate => Hydroxyproline. Hydroxyproline + NAD+ <=> L-1-Pyrroline-3-hydroxy-5-carboxylate + NADH + H+ (R03291, EC 1.5.1.2). Catalysed by pyrroline-5-carboxylate reductase: Shew_1136, Shew_3016.
L-1-Pyrroline-3-hydroxy-5-carboxylate => Hydroxyproline. Hydroxyproline + NADP+ <=> L-1-Pyrroline-3-hydroxy-5-carboxylate + NADPH + H+ (R03293, EC 1.5.1.2). Catalysed by pyrroline-5-carboxylate reductase: Shew_1136, Shew_3016.
L-4-Hydroxyglutamate semialdehyde => L-erythro-4-Hydroxyglutamate. L-erythro-4-Hydroxyglutamate + NADH + H+ <=> L-4-Hydroxyglutamate semialdehyde + NAD+ + H2O (R05051, EC 1.2.1.88). Catalysed by RHH-type transcriptional regulator, proline utilization regulon repressor / proline dehydrogenase / delta 1-pyrroline-5-carboxylate dehydrogenase: Shew_0615.
L-erythro-4-Hydroxyglutamate => (4R)-4-Hydroxy-2-oxoglutarate. L-erythro-4-Hydroxyglutamate + 2-Oxoglutarate <=> (4R)-4-Hydroxy-2-oxoglutarate + L-Glutamate (R05052, EC 2.6.1.1). Catalysed by aspartate aminotransferase: Shew_1951.
L-1-Pyrroline-3-hydroxy-5-carboxylate => L-erythro-4-Hydroxyglutamate. L-1-Pyrroline-3-hydroxy-5-carboxylate + NAD+ + 2 H2O <=> L-erythro-4-Hydroxyglutamate + NADH + H+ (R04444, EC 1.2.1.88). Catalysed by RHH-type transcriptional regulator, proline utilization regulon repressor / proline dehydrogenase / delta 1-pyrroline-5-carboxylate dehydrogenase: Shew_0615.
L-1-Pyrroline-3-hydroxy-5-carboxylate => L-erythro-4-Hydroxyglutamate. L-1-Pyrroline-3-hydroxy-5-carboxylate + NADP+ + 2 H2O <=> L-erythro-4-Hydroxyglutamate + NADPH + H+ (R04445, EC 1.2.1.88). Catalysed by RHH-type transcriptional regulator, proline utilization regulon repressor / proline dehydrogenase / delta 1-pyrroline-5-carboxylate dehydrogenase: Shew_0615.
L-Proline <=> D-Proline (R01255, EC 5.1.1.4). Catalysed by proline racemase: Shew_2361.
1-Pyrroline-2-carboxylate => L-Proline. L-Proline + NAD+ <=> 1-Pyrroline-2-carboxylate + NADH + H+ (R01246, EC 1.5.1.49). Catalysed by 1-pyrroline-2-carboxylate reductase [NAD(P)H]: Shew_2955.
1-Pyrroline-2-carboxylate => L-Proline. L-Proline + NADP+ <=> 1-Pyrroline-2-carboxylate + NADPH + H+ (R01249, EC 1.5.1.49). Catalysed by 1-pyrroline-2-carboxylate reductase [NAD(P)H]: Shew_2955.
Peptide => L-Proline. Peptide + H2O <=> L-Proline + Peptide (R00135, EC 3.4.11.5). Catalysed by proline iminopeptidase: Shew_3544.

Name of this pathway: Arginine and proline metabolism - Shewanella loihica
KEGG pathway slo00330
Class: Metabolism > Amino acid metabolism

Modules complete in this genome:
Polyamine biosynthesis, arginine => agmatine => putrescine => spermidine (M00133)
Proline biosynthesis, glutamate => proline (M00015)
Proline degradation, proline => glutamate (M00970)
